Pyruvate metabolism - Morus notabilis
KEGG pathway mnt00620
Organism: Morus notabilis (Eukaryotes > Plants > Eudicots > Mulberry family)
The steps and any description are KEGG's general ones. This genome's genes are matched to them by orthology.
Only part of this genome's gene assignments is listed here.
Class: Metabolism > Carbohydrate metabolism

## C4-dicarboxylic acid cycle, NADP - malic enzyme type (module M00172, complete in this genome)
1) Phosphoenolpyruvate => Oxaloacetate. Orthophosphate + Oxaloacetate <=> H2O + Phosphoenolpyruvate + CO2 (R00345, EC 4.1.1.31). Catalysed by phosphoenolpyruvate carboxylase: 21393637, 21401626, 21408511.
2) Oxaloacetate <=> (S)-Malate. (S)-Malate + NADP+ <=> Oxaloacetate + NADPH + H+ (R00343, EC 1.1.1.82). Catalysed by malate dehydrogenase (NADP+): 21391387.
3) (S)-Malate <=> Pyruvate + CO2. (S)-Malate + NADP+ <=> Pyruvate + CO2 + NADPH + H+ (R00216, EC 1.1.1.40). Catalysed by malate dehydrogenase (oxaloacetate-decarboxylating)(NADP+): 21394022, 21394172, 21408936.
4) Pyruvate <=> Phosphoenolpyruvate. ATP + Pyruvate + Orthophosphate <=> AMP + Phosphoenolpyruvate + Diphosphate (R00206, EC 2.7.9.1). Catalysed by pyruvate, orthophosphate dikinase: 21394558.

## Pyruvate oxidation, pyruvate => acetyl-CoA (module M00307, complete in this genome)
1) Pyruvate + Thiamin diphosphate => 2-(alpha-Hydroxyethyl)thiamine diphosphate. Pyruvate + Thiamin diphosphate <=> 2-(alpha-Hydroxyethyl)thiamine diphosphate + CO2 (R00014, EC 1.2.4.1). Catalysed by pyruvate dehydrogenase E1 component subunit alpha: 21383702, 21402566, 21410458; pyruvate dehydrogenase E1 component subunit beta: 21400491, 21404496.
2) 2-(alpha-Hydroxyethyl)thiamine diphosphate + Enzyme N6-(lipoyl)lysine <=> [Dihydrolipoyllysine-residue acetyltransferase] S-acetyldihydrolipoyllysine + Thiamin diphosphate (R03270, EC 1.2.4.1). Catalysed by pyruvate dehydrogenase E1 component subunit alpha: 21383702, 21402566, 21410458; pyruvate dehydrogenase E1 component subunit beta: 21400491, 21404496.
3) [Dihydrolipoyllysine-residue acetyltransferase] S-acetyldihydrolipoyllysine <=> Acetyl-CoA + Enzyme N6-(dihydrolipoyl)lysine. Acetyl-CoA + Enzyme N6-(dihydrolipoyl)lysine <=> CoA + [Dihydrolipoyllysine-residue acetyltransferase] S-acetyldihydrolipoyllysine (R02569, EC 2.3.1.12). Catalysed by pyruvate dehydrogenase E2 component (dihydrolipoyllysine-residue acetyltransferase): 21384792, 21386766, 21399424, 21399495, 21399855, 21407998.
  Alternative to steps 1-3: Pyruvate => Acetyl-CoA. Pyruvate + CoA + NAD+ <=> Acetyl-CoA + CO2 + NADH + H+ (R00209, EC 1.2.1.104). Catalysed by pyruvate dehydrogenase E1 component subunit alpha: 21383702, 21402566, 21410458; pyruvate dehydrogenase E1 component subunit beta: 21400491, 21404496; dihydrolipoyl dehydrogenase: 21391122, 21408817; pyruvate dehydrogenase E2 component (dihydrolipoyllysine-residue acetyltransferase): 21384792, 21386766, 21399424, 21399495, 21399855, 21407998.
4) Enzyme N6-(dihydrolipoyl)lysine <=> Enzyme N6-(lipoyl)lysine. Enzyme N6-(dihydrolipoyl)lysine + NAD+ <=> Enzyme N6-(lipoyl)lysine + NADH + H+ (R07618, EC 1.8.1.4). Catalysed by dihydrolipoyl dehydrogenase: 21391122, 21408817.

## Further reactions
  Oxaloacetate <=> (S)-Malate. (S)-Malate + NAD+ <=> Oxaloacetate + NADH + H+ (R00342, EC 1.1.1.37). Catalysed by malate dehydrogenase: 21404290, 21404632; malate dehydrogenase: 21384723, 21399030, 21399159, 21401654.
  Phosphoenolpyruvate => Pyruvate. ATP + Pyruvate <=> ADP + Phosphoenolpyruvate (R00200, EC 2.7.1.40). Catalysed by pyruvate kinase: 112092871, 21385919, 21386264, 21386896, 21388698, 21394740, 21395754, 21396528, 21399852, 21405835, 21406082.
  Acetyl phosphate => Acetate. Acetyl phosphate + H2O <=> Acetate + Orthophosphate (R00317, EC 3.6.1.7). Catalysed by acylphosphatase: 21385748.
  Acetate <=> Acetyl adenylate. ATP + Acetate <=> Diphosphate + Acetyl adenylate (R00316, EC 6.2.1.1). Catalysed by acetyl-CoA synthetase: 21390971; acetate/butyrate---CoA ligase: 21391130.
  Acetyl adenylate <=> Acetyl-CoA. Acetyl adenylate + CoA <=> AMP + Acetyl-CoA (R00236, EC 6.2.1.1). Catalysed by acetyl-CoA synthetase: 21390971; acetate/butyrate---CoA ligase: 21391130.
  Acetyl-CoA => Acetoacetyl-CoA. 2 Acetyl-CoA <=> CoA + Acetoacetyl-CoA (R00238, EC 2.3.1.9). Catalysed by acetyl-CoA C-acetyltransferase: 21384790, 21388356, 21393913.
  Acetyl-CoA => (S)-Malate. (S)-Malate + CoA <=> Acetyl-CoA + H2O + Glyoxylate (R00472, EC 2.3.3.9). Catalysed by malate synthase: 21388561.
  (S)-Malate <=> Pyruvate. (S)-Malate + NAD+ <=> Pyruvate + CO2 + NADH + H+ (R00214, EC 1.1.1.39). Catalysed by malate dehydrogenase (decarboxylating): 21389976, 21399476, 21406650.
  Acetyl-CoA => Malonyl-CoA. ATP + Acetyl-CoA + HCO3- <=> ADP + Orthophosphate + Malonyl-CoA (R00742, EC 6.4.1.2). Catalysed by acetyl-CoA carboxylase, biotin carboxylase subunit: 21391592; acetyl-CoA carboxylase carboxyl transferase subunit alpha: 21400324, 21406373; acetyl-CoA carboxylase carboxyl transferase subunit beta: accD (24286635); acetyl-CoA carboxylase biotin carboxyl carrier protein: 21403877; acetyl-CoA carboxylase / biotin carboxylase 1: 21404392.
  Acetyl-CoA => alpha-Isopropylmalate. alpha-Isopropylmalate + CoA <=> Acetyl-CoA + 3-Methyl-2-oxobutanoic acid + H2O (R01213, EC 2.3.3.13). Catalysed by 2-isopropylmalate synthase: 112091805, 21407440, 21407441.
  (R)-Lactate => Pyruvate. (R)-Lactate + 2 Ferricytochrome c <=> Pyruvate + 2 Ferrocytochrome c + 2 H+ (R00197, EC 1.1.2.4). Catalysed by D-lactate dehydrogenase (cytochrome): 21395633.
  Oxaloacetate <=> Phosphoenolpyruvate. ATP + Oxaloacetate <=> ADP + Phosphoenolpyruvate + CO2 (R00341, EC 4.1.1.49). Catalysed by phosphoenolpyruvate carboxykinase (ATP): 21399168, 21408222.
  Phosphoenolpyruvate => Pyruvate. Nucleoside triphosphate + Pyruvate <=> NDP + Phosphoenolpyruvate (R02320, EC 2.7.1.40). Catalysed by pyruvate kinase: 112092871, 21385919, 21386264, 21386896, 21388698, 21394740, 21395754, 21396528, 21399852, 21405835, 21406082.
  (S)-Malate <=> Fumarate. (S)-Malate <=> Fumarate + H2O (R01082, EC 4.2.1.2). Catalysed by fumarate hydratase, class II: 21390880.
  (S)-Lactate <=> Pyruvate. (S)-Lactate + NAD+ <=> Pyruvate + NADH + H+ (R00703, EC 1.1.1.27). Catalysed by L-lactate dehydrogenase: 21402005.
  Ethanol <=> Acetaldehyde. Ethanol + NADP+ <=> Acetaldehyde + NADPH + H+ (R00746, EC 1.1.1.2). Catalysed by alcohol dehydrogenase (NADP+): 112090924, 21399995, 21399999, 21400001, 21400003.
  Acetaldehyde <=> Acetate. Acetaldehyde + NAD+ + H2O <=> Acetate + NADH + H+ (R00710, EC 1.2.1.3). Catalysed by aldehyde dehydrogenase (NAD+): 21387703, 21391306, 21396538, 21398109, 21398387, 21409433, 21410404; aldehyde dehydrogenase family 7 member A1: 21410030.
  Ethanol <=> Acetaldehyde. Ethanol + NAD+ <=> Acetaldehyde + NADH + H+ (R00754, EC 1.1.1.1). Catalysed by S-(hydroxymethyl)glutathione dehydrogenase / alcohol dehydrogenase: 112091578, 112094712, 21394915, 21394916, 21395940, 21398977; alcohol dehydrogenase class-P: 21384487, 21387053, 21389646, 21389650, 21398466.
  (R)-S-Lactoylglutathione => (R)-Lactate. (R)-S-Lactoylglutathione + H2O <=> Glutathione + (R)-Lactate (R01736, EC 3.1.2.6). Catalysed by hydroxyacylglutathione hydrolase: 21399213, 21400137.
  Methylglyoxal => (R)-Lactate. (R)-Lactate <=> Methylglyoxal + H2O (R09796, EC 4.2.1.130). Catalysed by D-lactate dehydratase: 21389895, 21389896.
  (R)-S-Lactoylglutathione <=> Methylglyoxal. (R)-S-Lactoylglutathione <=> Glutathione + Methylglyoxal (R02530, EC 4.4.1.5). Catalysed by lactoylglutathione lyase: 21384000, 21390646, 21401028, 21403510.

## Modules complete in this genome
  C4-dicarboxylic acid cycle, NADP - malic enzyme type (M00172)
  CAM (Crassulacean acid metabolism), dark (M00168)
  Pyruvate oxidation, pyruvate => acetyl-CoA (M00307)
  CAM (Crassulacean acid metabolism), light (M00169)
